LOC101511974 targets
Cicer arietinum, PlantRegMap

Product: transcription factor DIVARICATA
Method: promoter scan with the factor's binding motif, no further support

Genes with the motif in their promoter (223):
LOC101503945, LOC101491936, LOC105851247, LOC101490752, LOC101506277, LOC101508896, LOC101508220, LOC101494727, LOC101501214, LOC105851401, LOC101490218, LOC101513653, LOC101514051, LOC105852962, LOC101513292, LOC101506458, LOC101509750, LOC101489405, LOC101512579, LOC101505936, LOC101493373, LOC101504386, LOC101499132, LOC101495980, LOC101492820,
LOC101513780, LOC105852428, LOC101513035, LOC101503721, LOC101500937, LOC101499489, LOC105852614, LOC105853041, LOC105851486, LOC101491393, LOC101505652, LOC101505651, LOC101490741, LOC101500214, LOC101493845, LOC101507553, LOC101510995, LOC101505365, LOC101504840, LOC101504079, LOC105851743, LOC101500851, LOC101506511, LOC101488699, LOC101509380,
LOC101489011, LOC101506678, LOC101499799, LOC101511953, LOC101511012, LOC101514212, LOC105852795, LOC101494731, LOC101497014, LOC101506510, LOC101494008, LOC101503729, LOC105852416, LOC105851255, LOC101502251, LOC101489502, LOC105851874, LOC101509634, LOC101495576, LOC101490976, LOC101513964, LOC101507231, LOC101510169, LOC101513973, LOC105851766,
LOC101501645, LOC101506092, LOC101494532, LOC101501994, LOC101514909, LOC101514943, LOC101489838, LOC105852154, LOC101490241, LOC101510056, LOC101492092, LOC101510732, LOC101511329, LOC101501471, LOC105853105, LOC101508570, LOC101490143, LOC101493690, LOC105852388, LOC101510467, LOC101492402, LOC101514477, LOC101490654, LOC101515286, LOC101497900,
LOC101504935, LOC101497962, LOC105851547, LOC101498405, LOC105852374, LOC101495700, LOC101493801, LOC101491367, LOC101506129, LOC101506791, LOC101499095, LOC101494748, LOC101489354, LOC101496294, LOC101506554, LOC101503286, LOC101515667, LOC101499771, LOC101507826, LOC101489393, LOC101490468, LOC101512938, LOC101496891, LOC101489337, LOC101489707,
LOC105852649, LOC101514533, LOC101494872, LOC101500064, LOC101501085, LOC101510322, LOC101488807, LOC101508786, LOC101488761, LOC101494249, LOC101495783, LOC101512731, LOC101514900, LOC101500949, LOC101495827, LOC101495615, LOC101509316, PAD1, LOC101493477, LOC105852088, LOC101514404, LOC101513067, LOC105851733, LOC101515377, LOC101512625,
LOC101494427, LOC101502677, LOC101488385, LOC101489768, LOC105851608, LOC105852085, LOC101491456, LOC101503641, LOC101489657, LOC105852892, LOC101510543, LOC101497267, LOC101505099, LOC101514227, LOC101497809, LOC105852834, LOC101506446, LOC101507002, LOC101510835, LOC101513036, LOC101492957, LOC101495366, LOC101495934, LOC101513323, LOC101497191,
LOC101505541, LOC105853046, LOC101503608, LOC101508451, LOC101499162, LOC105852306, LOC101502276, LOC101488246, LOC101506243, LOC101489025, LOC105852371, LOC101515054, LOC101489027, LOC101489481, LOC101500625, LOC101504477, LOC101502650, LOC101502665, LOC101489122, LOC101496427, LOC101490706, LOC101490175, LOC101510710, LOC101493906, LOC101497263,
LOC101513567, LOC101508978, LOC101511055, LOC101488474, LOC101491060, LOC101515040, LOC101513666, LOC101492122, LOC101497755, LOC101511511, LOC101492670, LOC101503302, LOC101509925, LOC101508004, LOC101491761, LOC101513053, LOC101496423, TRNAK-CUU, LOC101510098, LOC101493496, LOC105851545, LOC101507828, LOC101512926
